Organism: Nitratireductor indicus C115. Proteins placed by automatic annotation (unreviewed entries).

Sub-pathway: D-ribose 5-phosphate from beta-D-ribopyranose
Step 2 of 2: ribokinase (EC 2.7.1.15). Genes: rbsK (NA8A_01615, K2P2R3)
  D-ribose + ATP = D-ribose 5-phosphate + ADP + H(+) [RHEA:13697]

Pathway: D-ribose degradation (carbohydrate metabolism) in Nitratireductor indicus C115.
